Organism: Caballeronia cordobensis. Proteins placed by automatic annotation (unreviewed entries).

Sub-pathway: (S)-ureidoglycolate from allantoate (aminidohydrolase route)
Step 1 of 1: allantoicase (EC 3.5.3.4). Genes: alc (AWB70_01181, A0A158FSD0), alc (AWB70_05790, A0A158J3Q4)
  allantoate + H2O = (S)-ureidoglycolate + urea [RHEA:11016]

Not placed at a step:
Member: ureidoglycolate lyase (EC 4.3.2.3). Genes: allA (AWB70_01182, A0A158FRW7), allA (AWB70_05789, A0A158J2N7)
  (S)-ureidoglycolate = urea + glyoxylate [RHEA:11304]

Pathway: (S)-allantoin degradation (nitrogen metabolism) in Caballeronia cordobensis.
